Hexose metabolism in Pseudoalteromonas espejiana

Class: Carbohydrate metabolism. Proteins placed by automatic annotation (unreviewed entries).

Member: aldose 1-epimerase (EC 5.1.3.3). Genes: PES01_23170 (A0A510XWR9)
  alpha-D-glucose = beta-D-glucose [RHEA:10264]
